Glycolipid desaturation

Organism: Chlamydomonas reinhardtii
Source: Plant Reactome R-CRE-1119300

Inferred computationally, by protein orthology, from the curated rice pathway; names of forms and residue numbers follow that pathway's proteins.

Parent pathway: Fatty acid and lipid metabolism

Steps, following the curated links (steps without a link are placed after those that make their inputs):

(1) 18:1-16:1-MGDG->18:2-16:1-MGDG
Inputs: 18:1-16:1-MGDG
Outputs: 18:2-16:1-MGDG
Location: cytosol
Enzyme or catalyst: CHLRE_17g711150v5, omega-6 fatty acid desaturase activity
Leads to: step 2

(2) 18:2-16:1-MGDG->18:3-16:1-MGDG
Inputs: 18:2-16:1-MGDG
Outputs: 18:3-16:1-MGDG
Location: cytosol
Enzyme or catalyst: CHLRE_01g038600v5, omega-3 fatty acid desaturase activity (EC 1.14.99)
Leads to: step 3

(3) 18:3-16:1-MGDG->18:3-16:2-MGDG
Inputs: 18:3-16:1-MGDG
Outputs: 18:3-16:2-MGDG
Location: cytosol
Enzyme or catalyst: CHLRE_17g711150v5, omega-6 fatty acid desaturase activity
Leads to: step 8

(4) 18:2-16:1-MGDG->18:2-16:2-MGDG
Inputs: 18:2-16:1-MGDG
Outputs: 18:2-16:2-MGDG
Location: cytosol
Enzyme or catalyst: CHLRE_17g711150v5, omega-6 fatty acid desaturase activity
Leads to: step 9

(5) 18:1-16:1-MGDG->18:1-16:2-MGDG
Inputs: 18:1-16:1-MGDG
Outputs: 18:1-16:2-MGDG
Location: cytosol
Enzyme or catalyst: CHLRE_17g711150v5, omega-6 fatty acid desaturase activity
Leads to: step 10, step 6

(6) 18:1-16:2-MGDG->18:2-16:2-MGDG
Inputs: 18:1-16:2-MGDG
Outputs: 18:2-16:2-MGDG
Location: cytosol
Enzyme or catalyst: CHLRE_17g711150v5, omega-6 fatty acid desaturase activity
Leads to: step 9, step 7

(7) 18:2-16:2-MGDG->18:3-16:2-MGDG
Inputs: 18:2-16:2-MGDG
Outputs: 18:3-16:2-MGDG
Location: cytosol
Enzyme or catalyst: CHLRE_01g038600v5, omega-3 fatty acid desaturase activity (EC 1.14.99)
Leads to: step 8

(8) 18:3-16:2-MGDG->18:3-16:3-MGDG
Inputs: 18:3-16:2-MGDG
Outputs: 18:3-16:3-MGDG
Location: cytosol
Enzyme or catalyst: CHLRE_01g038600v5, omega-3 fatty acid desaturase activity (EC 1.14.99)

(9) 18:2-16:2-MGDG->18:2-16:3-MGDG
Inputs: 18:2-16:2-MGDG
Outputs: 18:2-16:3-MGDG
Location: cytosol
Enzyme or catalyst: CHLRE_01g038600v5, omega-3 fatty acid desaturase activity (EC 1.14.99)
Leads to: step 12

(10) 18:1-16:2-MGDG->18:1-16:3-MGDG
Inputs: 18:1-16:2-MGDG
Outputs: 18:1-16:3-MGDG
Location: cytosol
Enzyme or catalyst: CHLRE_01g038600v5, omega-3 fatty acid desaturase activity (EC 1.14.99)
Leads to: step 11

(11) 18:1-16:3-MGDG->18:2-16:3-MGDG
Inputs: 18:1-16:3-MGDG
Outputs: 18:2-16:3-MGDG
Location: cytosol
Enzyme or catalyst: CHLRE_17g711150v5, omega-6 fatty acid desaturase activity
Leads to: step 12

(12) 18:2-16:3-MGDG->18:3-16:3-MGDG
Inputs: 18:2-16:3-MGDG
Outputs: 18:3-16:3-MGDG
Location: cytosol
Enzyme or catalyst: CHLRE_01g038600v5, omega-3 fatty acid desaturase activity (EC 1.14.99)

(13) 18:1-16:0-MGDG->18:2-16:0-MGDG
Inputs: 18:1-16:0-MGDG
Outputs: 18:2-16:0-MGDG
Location: cytosol
Enzyme or catalyst: CHLRE_17g711150v5, omega-6 fatty acid desaturase activity
Leads to: step 14

(14) 18:2-16:0-MGDG->18:3-16:0-MGDG
Inputs: 18:2-16:0-MGDG
Outputs: 18:3-16:0-MGDG
Location: cytosol
Enzyme or catalyst: CHLRE_01g038600v5, omega-3 fatty acid desaturase activity (EC 1.14.99)

(15) 18:2-18:2-DGDG->18:3-18:2-DGDG
Inputs: 18:2-18:2-DGDG
Outputs: 18:3-18:2-DGDG
Location: cytosol
Enzyme or catalyst: CHLRE_01g038600v5, omega-3 fatty acid desaturase activity (EC 1.14.99)
Leads to: step 16

(16) 18:3-18:2-DGDG->18:3-18:3-DGDG
Inputs: 18:3-18:2-DGDG
Outputs: 18:3-18:3-DGDG
Location: cytosol
Enzyme or catalyst: CHLRE_01g038600v5, omega-3 fatty acid desaturase activity (EC 1.14.99)

(17) 18:2-18:2-DGDG->18:2-18:3-DGDG
Inputs: 18:2-18:2-DGDG
Outputs: 18:2-18:3-DGDG
Location: cytosol
Enzyme or catalyst: CHLRE_01g038600v5, omega-3 fatty acid desaturase activity (EC 1.14.99)
Leads to: step 18

(18) 18:2-18:3-DGDG->18:3-18:3-DGDG
Inputs: 18:2-18:3-DGDG
Outputs: 18:3-18:3-DGDG
Location: cytosol
Enzyme or catalyst: CHLRE_01g038600v5, omega-3 fatty acid desaturase activity (EC 1.14.99)

(19) 18:1-16:0-DGDG->18:2-16:0-DGDG
Inputs: 18:1-16:0-DGDG
Outputs: 18:2-16:0-DGDG
Location: cytosol
Enzyme or catalyst: CHLRE_17g711150v5, omega-6 fatty acid desaturase activity
Leads to: step 20

(20) 18:2-16:0-DGDG->18:3-16:0-DGDG
Inputs: 18:2-16:0-DGDG
Outputs: 18:3-16:0-DGDG
Location: cytosol
Enzyme or catalyst: CHLRE_01g038600v5, omega-3 fatty acid desaturase activity (EC 1.14.99)

(21) 18:2-18:2-MGDG->18:2-18:3-MGDG
Inputs: 18:2-18:2-MGDG
Outputs: 18:2-18:3-MGDG
Location: cytosol
Enzyme or catalyst: CHLRE_01g038600v5, omega-3 fatty acid desaturase activity (EC 1.14.99)
Leads to: step 22

(22) 18:2-18:3-MGDG->18:3-18:3-MGDG
Inputs: 18:2-18:3-MGDG
Outputs: 18:3-18:3-MGDG
Location: cytosol
Enzyme or catalyst: CHLRE_01g038600v5, omega-3 fatty acid desaturase activity (EC 1.14.99)

(23) 18:2-18:2-MGDG->18:3-18:2-MGDG
Inputs: 18:2-18:2-MGDG
Outputs: 18:3-18:2-MGDG
Location: cytosol
Enzyme or catalyst: CHLRE_01g038600v5, omega-3 fatty acid desaturase activity (EC 1.14.99)
Leads to: step 24

(24) 18:3-18:2-MGDG->18:3-18:3-MGDG
Inputs: 18:3-18:2-MGDG
Outputs: 18:3-18:3-MGDG
Location: cytosol
Enzyme or catalyst: CHLRE_01g038600v5, omega-3 fatty acid desaturase activity (EC 1.14.99)

(25) 16:0-18:2-DGDG->16:0-18:3-DGDG
Inputs: 16:0-18:2-DGDG
Outputs: 16:0-18:3-DGDG
Location: cytosol
Enzyme or catalyst: CHLRE_01g038600v5, omega-3 fatty acid desaturase activity (EC 1.14.99)

Members (2): CHLRE_01g038600v5, CHLRE_17g711150v5